# Monobactam biosynthesis - Acinetobacter shaoyimingii
KEGG pathway asha00261
Organism: Acinetobacter shaoyimingii (Prokaryotes > Bacteria > other Gammaproteobacteria > Acinetobacter)
Genes are placed on KEGG's reference pathway by orthology. The organism may not use every step.
Class: Metabolism > Biosynthesis of other secondary metabolites

[Reactions]
L-4-Hydroxyphenylglycine + L-Arginine + L-Serine => Nocardicin G. 5 ATP + 3 L-4-Hydroxyphenylglycine + L-Arginine + L-Serine + H2O <=> 5 AMP + 5 Diphosphate + Nocardicin G + L-4-Hydroxyphenylglycyl-L-arginine (R10880). Catalysed by MbtH protein: G8E00_09290.
L-Aspartate => 4-Phospho-L-aspartate. ATP + L-Aspartate <=> ADP + 4-Phospho-L-aspartate (R00480, EC 2.7.2.4). Catalysed by aspartate kinase: G8E00_10375.
Sulfate => Adenylyl sulfate. ATP + Sulfate <=> Diphosphate + Adenylyl sulfate (R00529, EC 2.7.7.4). Catalysed by sulfate adenylyltransferase subunit 1: cysN (G8E00_04580); sulfate adenylyltransferase subunit 2: cysD (G8E00_04575).
Pyruvate + L-Aspartate 4-semialdehyde => (2S,4S)-4-Hydroxy-2,3,4,5-tetrahydrodipicolinate. L-Aspartate 4-semialdehyde + Pyruvate <=> (2S,4S)-4-Hydroxy-2,3,4,5-tetrahydrodipicolinate + H2O (R10147, EC 4.3.3.7). Catalysed by 4-hydroxy-tetrahydrodipicolinate synthase: G8E00_15835.
(2S,4S)-4-Hydroxy-2,3,4,5-tetrahydrodipicolinate => 2,3,4,5-Tetrahydrodipicolinate. 2,3,4,5-Tetrahydrodipicolinate + NAD+ + H2O <=> (2S,4S)-4-Hydroxy-2,3,4,5-tetrahydrodipicolinate + NADH + H+ (R04198, EC 1.17.1.8). Catalysed by 4-hydroxy-tetrahydrodipicolinate reductase: dapB (G8E00_15935).
(2S,4S)-4-Hydroxy-2,3,4,5-tetrahydrodipicolinate => 2,3,4,5-Tetrahydrodipicolinate. 2,3,4,5-Tetrahydrodipicolinate + NADP+ + H2O <=> (2S,4S)-4-Hydroxy-2,3,4,5-tetrahydrodipicolinate + NADPH + H+ (R04199, EC 1.17.1.8). Catalysed by 4-hydroxy-tetrahydrodipicolinate reductase: dapB.
(S)-4-Hydroxymandelate => 4-Hydroxyphenylglyoxylate. (S)-4-Hydroxymandelate + Oxygen <=> 4-Hydroxyphenylglyoxylate + Hydrogen peroxide (R06633, EC 1.1.3.46). Catalysed by 4-hydroxymandelate oxidase: G8E00_02820.

[Other genes on the map]
asd (G8E00_02475): aspartate-semialdehyde dehydrogenase [K00133; EC 1.2.1.11]
